Cellular processes

Organism: Citrus sinensis
Source: Plant Reactome R-CSI-2894886; GO: cellular process (GO:0009987)

Inferred computationally, by protein orthology, from the curated rice pathway; names of forms and residue numbers follow that pathway's proteins.

Contains the pathways:
- Cell cycle

Genes (sub-pathways included) (80): orange1.1g000430m, orange1.1g000734m, orange1.1g000879m, orange1.1g001701m, orange1.1g001780m, orange1.1g002530m, orange1.1g003175m, orange1.1g003281m, orange1.1g003637m, orange1.1g003867m, orange1.1g003873m, orange1.1g004502m, orange1.1g006819m, orange1.1g006973m, orange1.1g007744m, orange1.1g009345m, orange1.1g009352m, orange1.1g009415m, orange1.1g009438m, orange1.1g010136m, orange1.1g010970m, orange1.1g011786m, orange1.1g012778m, orange1.1g013632m, orange1.1g014789m, orange1.1g014926m, orange1.1g014985m, orange1.1g015948m, orange1.1g016163m, orange1.1g016711m, orange1.1g016800m, orange1.1g017247m, orange1.1g017406m, orange1.1g017441m, orange1.1g017844m, orange1.1g017876m, orange1.1g017884m, orange1.1g017910m, orange1.1g018543m, orange1.1g018827m, orange1.1g019145m, orange1.1g019386m, orange1.1g020008m, orange1.1g020071m, orange1.1g020177m, orange1.1g021299m, orange1.1g021529m, orange1.1g021660m, orange1.1g021937m, orange1.1g021959m, orange1.1g022641m, orange1.1g023087m, orange1.1g023151m, orange1.1g024196m, orange1.1g024527m, orange1.1g024762m, orange1.1g025012m, orange1.1g025021m, orange1.1g025081m, orange1.1g025758m, orange1.1g025762m, orange1.1g026660m, orange1.1g026981m, orange1.1g026985m, orange1.1g027173m, orange1.1g027844m, orange1.1g028829m, orange1.1g029489m, orange1.1g030230m, orange1.1g033976m, orange1.1g036739m, orange1.1g038028m, orange1.1g038154m, orange1.1g040742m, orange1.1g042716m, orange1.1g042861m, orange1.1g045125m, orange1.1g045787m, orange1.1g046343m, orange1.1g046440m